A KEGG organism pathway
Organism: Acidilobus saccharovorans (Prokaryotes > Archaea > Thermoproteota > Acidilobus)
Projected from a reference pathway through KEGG orthologs, so not all of it need apply to this organism.
Only part of this genome's gene assignments is listed here.

Reactions
Selenate => Adenylyl selenate. ATP + Selenate <=> Diphosphate + Adenylyl selenate (R04929, EC 2.7.7.4). Catalysed by sulfate adenylyltransferase: ASAC_0053.
L-Selenocysteine => L-Selenocystathionine. O-Phosphorylhomoserine + L-Selenocysteine <=> L-Selenocystathionine + Orthophosphate (R04944, EC 2.5.1.48). Catalysed by cystathionine gamma-synthase: ASAC_0864.
Selenohomocysteine => L-Selenomethionine. Selenohomocysteine + 5-Methyltetrahydropteroyltri-L-glutamate <=> L-Selenomethionine + Tetrahydropteroyltri-L-glutamate (R09365, EC 2.1.1.14). Catalysed by 5-methyltetrahydropteroyltriglutamate--homocysteine methyltransferase: ASAC_0322, ASAC_0323.
L-Selenomethionine => Selenomethionyl-tRNA(Met). ATP + L-Selenomethionine + tRNA(Met) <=> AMP + Diphosphate + Selenomethionyl-tRNA(Met) (R04773, EC 6.1.1.10). Catalysed by methionyl-tRNA synthetase: ASAC_0236.
L-Selenocysteine => L-Selenocystathionine. O-Succinyl-L-homoserine + L-Selenocysteine <=> L-Selenocystathionine + Succinate (R04946, EC 2.5.1.48). Catalysed by cystathionine gamma-synthase: ASAC_0864.
Selenite => Hydrogen selenide. Hydrogen selenide + 3 NADP+ + 3 H2O <=> Selenite + 3 NADPH + 5 H+ (R03596, EC 1.8.1.9). Catalysed by thioredoxin reductase (NADPH): ASAC_0258.
Methylselenic acid => Methaneselenol. 2 NADPH + 2 H+ + Methylselenic acid <=> 2 NADP+ + 2 H2O + Methaneselenol (R09372, EC 1.8.1.9). Catalysed by thioredoxin reductase (NADPH): ASAC_0258.

Name of this pathway: Selenocompound metabolism - Acidilobus saccharovorans
KEGG pathway asc00450
Class: Metabolism > Metabolism of other amino acids
